Target: OBI1
Organism: Homo sapiens
Evidence: text mining, prediction, high-throughput screens or automatic expansion of pathway diagrams; not curated as such by hand
Identifier: Q5W0B1
Protein name: ORC ubiquitin ligase 1

Text-mined or predicted regulation:
- Transcription factors without a cited paper, each regulates transcription of OBI1: CEBPA, ETS1, HNF4A, PRDM14 [PAZAR, DoRothEA confidence D]; E2F4 [HOCOMOCO, PAZAR, DoRothEA confidence C]; GATA2 [JASPAR, PAZAR, DoRothEA confidence C]; LEF1, OTX2, PRDM1 [ReMap, DoRothEA confidence D]